Clusters of the STRING functional association network
Organism: Sorghum bicolor

AP-type membrane coat adaptor complex, and Clathrin vesicle coat: A0A194YHF3, A0A194YKA7, A0A194YSY6, A0A1B6PAV5, A0A1B6PEV3, A0A1B6PHC6, A0A1B6PR29, A0A1B6Q5Y1, A0A1B6QBL0, A0A1B6QHP4, A0A1B6QR39, A0A1W0VXV2, A0A1W0VXZ4, A0A1W0W0E9, A0A1Z5RM24, A0A1Z5S4S2, C5WRQ2_SORBI, C5WW02_SORBI, C5WYH0_SORBI, C5WZP4_SORBI, C5WZW8_SORBI, C5X2G3_SORBI, C5XED0_SORBI, C5XG75_SORBI, C5XHL2_SORBI, C5XR09_SORBI, C5XSZ4_SORBI, C5XV65_SORBI, C5XZD9_SORBI, C5Y0S2_SORBI, C5Y113_SORBI, C5Y2Y8_SORBI, C5Y7T6_SORBI, C5YF53_SORBI, C5YIF1_SORBI, C5YJI0_SORBI, C5YM27_SORBI, C5YMD0_SORBI, C5YP87_SORBI, C5YPL0_SORBI, C5YTM2_SORBI, C5Z2K4_SORBI, C5Z5N0_SORBI
AP-type membrane coat adaptor complex, and Clathrin vesicle coat: A0A194YHF3, A0A194YKA7, A0A194YSY6, A0A1B6PAV5, A0A1B6PHC6, A0A1B6Q5Y1, A0A1B6QBL0, A0A1B6QHP4, A0A1B6QR39, A0A1W0W0E9, C5WRQ2_SORBI, C5WW02_SORBI, C5WYH0_SORBI, C5WZP4_SORBI, C5WZW8_SORBI, C5X2G3_SORBI, C5XED0_SORBI, C5XG75_SORBI, C5XHL2_SORBI, C5XR09_SORBI, C5XSZ4_SORBI, C5XV65_SORBI, C5XZD9_SORBI, C5Y0S2_SORBI, C5Y113_SORBI, C5Y2Y8_SORBI, C5Y7T6_SORBI, C5YF53_SORBI, C5YIF1_SORBI, C5YJI0_SORBI, C5YM27_SORBI, C5YMD0_SORBI, C5YP87_SORBI, C5YPL0_SORBI, C5YTM2_SORBI, C5Z2K4_SORBI, C5Z5N0_SORBI
AP-type membrane coat adaptor complex: A0A194YHF3, A0A194YKA7, A0A194YSY6, A0A1B6PAV5, A0A1B6PHC6, A0A1B6QHP4, C5WRQ2_SORBI, C5WW02_SORBI, C5WZP4_SORBI, C5X2G3_SORBI, C5XED0_SORBI, C5XG75_SORBI, C5XHL2_SORBI, C5XSZ4_SORBI, C5Y2Y8_SORBI, C5YM27_SORBI, C5YMD0_SORBI, C5YP87_SORBI, C5YPL0_SORBI, C5Z5N0_SORBI
Clathrin adaptor complex: A0A194YHF3, A0A194YSY6, A0A1B6PAV5, A0A1B6QHP4, C5WW02_SORBI, C5WZP4_SORBI, C5X2G3_SORBI, C5XED0_SORBI, C5XHL2_SORBI, C5Y2Y8_SORBI
AP-1 adaptor complex, and Clathrin-H-link: A0A194YSY6, A0A1B6PAV5, C5WW02_SORBI, C5XED0_SORBI, C5XHL2_SORBI
AP-1 adaptor complex, and Clathrin-H-link: A0A194YHF3, A0A1B6QHP4, C5WZP4_SORBI, C5X2G3_SORBI, C5Y2Y8_SORBI
AP-3 adaptor complex: C5WRQ2_SORBI, C5XSZ4_SORBI, C5YM27_SORBI, C5YMD0_SORBI, C5YPL0_SORBI
Clathrin vesicle coat, and Eps15 homology domain: A0A1B6Q5Y1, A0A1B6QR39, A0A1W0W0E9, C5WYH0_SORBI, C5WZW8_SORBI, C5XR09_SORBI, C5XV65_SORBI, C5XZD9_SORBI, C5Y0S2_SORBI, C5Y113_SORBI, C5Y7T6_SORBI, C5YF53_SORBI, C5YIF1_SORBI, C5YJI0_SORBI, C5YTM2_SORBI, C5Z2K4_SORBI
LDL clearance, and NECAP, PHear domain: A0A1B6QR39, C5WYH0_SORBI, C5WZW8_SORBI, C5XR09_SORBI, C5XZD9_SORBI, C5Y0S2_SORBI, C5Y113_SORBI, C5Y7T6_SORBI, C5YIF1_SORBI, C5YJI0_SORBI, C5YTM2_SORBI
AP-2 adaptor complex, and Ribosomal protein L27, conserved site: A0A1B6QR39, C5Y0S2_SORBI, C5Y7T6_SORBI, C5YIF1_SORBI, C5YTM2_SORBI
Beta-glucosidase GBA2-type, and LysM domain receptor kinase CERK1/LYK3-like: A0A1B6PEV3, A0A1B6PR29, A0A1W0VXV2, A0A1W0VXZ4, A0A1Z5RM24, A0A1Z5S4S2
ADP-ribosylation factor GTPase-activating protein AGD14-like, and Synaptobrevin: A0A194YNF9, A0A1B6P9N5, A0A1B6PEM2, A0A1B6QQB8, A0A1Z5S4Y8, A0A1Z5S9S6, C5XN60_SORBI, C5Y4Q8_SORBI
Retromer complex, and WASH complex: A0A1B6PIT2, A0A1B6PKH3, A0A1B6QEM0, A0A1B6QEY3, A0A1B6QIH1, A0A1W0W088, A0A1Z5R336, A0A1Z5RIM2, A0A1Z5RJW9, C5WQR8_SORBI, C5WRK1_SORBI, C5WX27_SORBI, C5XQK2_SORBI, C5XZJ2_SORBI, C5YNX3_SORBI, C5YW84_SORBI, C5YZ57_SORBI, C5Z2L8_SORBI, C5Z7H5_SORBI, C5Z7H6_SORBI
Retromer complex, and GYF domain 2: A0A1B6QEM0, A0A1W0W088, A0A1Z5R336, A0A1Z5RJW9, C5WQR8_SORBI, C5WRK1_SORBI, C5WX27_SORBI, C5XQK2_SORBI, C5XZJ2_SORBI, C5YNX3_SORBI, C5YW84_SORBI, C5Z2L8_SORBI
Retromer complex: A0A1Z5RJW9, C5WRK1_SORBI, C5WX27_SORBI, C5XQK2_SORBI, C5XZJ2_SORBI, C5YNX3_SORBI, C5Z2L8_SORBI
WASH complex, and Domain in Tre-2, BUB2p, and Cdc16p. Probable Rab-GAPs.: A0A1B6PIT2, A0A1B6PKH3, A0A1B6QEY3, A0A1B6QIH1, C5YZ57_SORBI
ARGOS/ARL/OSR1, and WPP domain-associated protein: A0A1Z5RC79, C5XUY8_SORBI, C5Y7R5_SORBI, C5Y969_SORBI, C5YMX4_SORBI
Myosin II binding: A0A1B6PQJ4, A0A1Z5REY9, C5Y6J6_SORBI, C5Y6K1_SORBI, C5Y6K7_SORBI
Mixed, incl. ERAD pathway, and UBX domain: A0A194YRH3, A0A1B6PDE0, A0A1B6PFW0, A0A1B6PIE3, A0A1B6PLU7, A0A1B6PMS8, A0A1B6PMT4, A0A1B6PQE8, A0A1B6Q6A0, A0A1B6QD87, A0A1B6QDV3, A0A1B6QEE9, A0A1B6QQK9, A0A1B6QQM0, A0A1W0VW27, A0A1W0VX28, A0A1W0VZD8, A0A1W0W0P4, A0A1W0W3B8, A0A1W0W4Y1, A0A1W0W7K6, A0A1Z5RA96, A0A1Z5RD91, A0A1Z5RE65, A0A1Z5RIH7, A0A1Z5RPT5, C5WPP0_SORBI, C5WQL8_SORBI, C5WQS5_SORBI, C5WS18_SORBI, C5WUN2_SORBI, C5WWI9_SORBI, C5WXV4_SORBI, C5WYU4_SORBI, C5X0G5_SORBI, C5X636_SORBI, C5X8L0_SORBI, C5X8N9_SORBI, C5X988_SORBI, C5XGL6_SORBI, C5XMJ5_SORBI, C5XMV3_SORBI, C5XR81_SORBI, C5XSJ7_SORBI, C5XVH7_SORBI, C5XWW2_SORBI, C5XWZ3_SORBI, C5XXW7_SORBI, C5XZK8_SORBI, C5Y508_SORBI, C5YA43_SORBI, C5YAW9_SORBI, C5YCL1_SORBI, C5YI36_SORBI, C5YKV0_SORBI, C5YUA9_SORBI, C5Z2P2_SORBI, C5Z6A7_SORBI, C5Z949_SORBI
Mixed, incl. Ubiquitin-dependent ERAD pathway, and UBX domain: A0A194YRH3, A0A1B6PDE0, A0A1B6PIE3, A0A1B6PLU7, A0A1B6PMS8, A0A1B6PMT4, A0A1B6PQE8, A0A1B6QD87, A0A1B6QDV3, A0A1B6QEE9, A0A1B6QQK9, A0A1B6QQM0, A0A1W0VW27, A0A1W0VX28, A0A1W0VZD8, A0A1W0W0P4, A0A1W0W3B8, A0A1W0W4Y1, A0A1W0W7K6, A0A1Z5RA96, A0A1Z5RD91, A0A1Z5RE65, A0A1Z5RIH7, A0A1Z5RPT5, C5WQS5_SORBI, C5WS18_SORBI, C5WUN2_SORBI, C5WXV4_SORBI, C5WYU4_SORBI, C5X0G5_SORBI, C5X636_SORBI, C5X8L0_SORBI, C5X8N9_SORBI, C5X988_SORBI, C5XGL6_SORBI, C5XMJ5_SORBI, C5XMV3_SORBI, C5XR81_SORBI, C5XSJ7_SORBI, C5XVH7_SORBI, C5XWW2_SORBI, C5XWZ3_SORBI, C5XXW7_SORBI, C5XZK8_SORBI, C5Y508_SORBI, C5YA43_SORBI, C5YAW9_SORBI, C5YI36_SORBI, C5YKV0_SORBI, C5YUA9_SORBI, C5Z2P2_SORBI, C5Z6A7_SORBI, C5Z949_SORBI
Mixed, incl. Ubiquitin-dependent ERAD pathway, and UBX domain: A0A194YRH3, A0A1B6PDE0, A0A1B6PLU7, A0A1B6PMS8, A0A1B6PMT4, A0A1B6PQE8, A0A1B6QD87, A0A1B6QQK9, A0A1B6QQM0, A0A1W0VW27, A0A1W0W0P4, A0A1W0W3B8, A0A1W0W4Y1, A0A1Z5RA96, A0A1Z5RD91, A0A1Z5RE65, A0A1Z5RIH7, A0A1Z5RPT5, C5WQS5_SORBI, C5WS18_SORBI, C5WXV4_SORBI, C5WYU4_SORBI, C5X0G5_SORBI, C5X8L0_SORBI, C5X8N9_SORBI, C5X988_SORBI, C5XMV3_SORBI, C5XR81_SORBI, C5XSJ7_SORBI, C5XVH7_SORBI, C5XWW2_SORBI, C5XWZ3_SORBI, C5XXW7_SORBI, C5XZK8_SORBI, C5Y508_SORBI, C5YA43_SORBI, C5YAW9_SORBI, C5YI36_SORBI, C5YKV0_SORBI, C5YUA9_SORBI, C5Z2P2_SORBI, C5Z6A7_SORBI, C5Z949_SORBI
VCP-NPL4-UFD1 AAA ATPase complex, and UBX domain: A0A1B6PMS8, A0A1B6PMT4, A0A1B6QQK9, A0A1B6QQM0, A0A1W0VW27, A0A1W0W0P4, A0A1W0W3B8, A0A1W0W4Y1, A0A1Z5RD91, A0A1Z5RIH7, A0A1Z5RPT5, C5WXV4_SORBI, C5WYU4_SORBI, C5X0G5_SORBI, C5X8N9_SORBI, C5XMV3_SORBI, C5XR81_SORBI, C5XVH7_SORBI, C5XWW2_SORBI, C5XZK8_SORBI, C5YA43_SORBI, C5YAW9_SORBI, C5YKV0_SORBI, C5Z6A7_SORBI
VCP-NPL4-UFD1 AAA ATPase complex, and UBX domain: A0A1B6PMT4, A0A1B6QQK9, A0A1W0VW27, A0A1W0W0P4, A0A1W0W4Y1, A0A1Z5RD91, A0A1Z5RIH7, A0A1Z5RPT5, C5WXV4_SORBI, C5WYU4_SORBI, C5X0G5_SORBI, C5X8N9_SORBI, C5XMV3_SORBI, C5XR81_SORBI, C5XVH7_SORBI, C5XWW2_SORBI, C5YA43_SORBI, C5YKV0_SORBI, C5Z6A7_SORBI
Mixed, incl. Ufd1-like, Nn domain, and UAS: A0A1B6PMT4, A0A1B6QQK9, A0A1W0VW27, A0A1W0W0P4, A0A1Z5RPT5, C5WYU4_SORBI, C5X8N9_SORBI, C5XMV3_SORBI, C5XR81_SORBI, C5XVH7_SORBI, C5XWW2_SORBI, C5YA43_SORBI
Ufd1-like, Nn domain, and MPN domain: A0A1B6PMT4, A0A1W0VW27, C5X8N9_SORBI, C5XR81_SORBI, C5XVH7_SORBI, C5XWW2_SORBI
Domain present in ubiquitin-regulatory proteins, and Spindle disassembly: A0A1W0W4Y1, A0A1Z5RD91, A0A1Z5RIH7, C5X0G5_SORBI, C5YKV0_SORBI, C5Z6A7_SORBI
Mixed, incl. Sel1-like repeat, and Derlin: A0A194YRH3, A0A1B6PDE0, A0A1B6PLU7, A0A1B6PQE8, A0A1B6QD87, A0A1Z5RA96, A0A1Z5RE65, C5WQS5_SORBI, C5WS18_SORBI, C5X8L0_SORBI, C5X988_SORBI, C5XWZ3_SORBI, C5XXW7_SORBI, C5Y508_SORBI, C5YUA9_SORBI, C5Z2P2_SORBI, C5Z949_SORBI
Mixed, incl. Sel1-like repeat, and Derlin: A0A194YRH3, A0A1B6PDE0, A0A1B6QD87, A0A1Z5RE65, C5WQS5_SORBI, C5WS18_SORBI, C5X8L0_SORBI, C5XWZ3_SORBI, C5XXW7_SORBI, C5Y508_SORBI, C5YUA9_SORBI, C5Z949_SORBI
Mixed, incl. Derlin, and MRH domain: A0A1B6PDE0, C5WQS5_SORBI, C5WS18_SORBI, C5Y508_SORBI, C5YUA9_SORBI, C5Z949_SORBI
Mixed, incl. UBA-like domain, and Phagophore: A0A1B6PIE3, A0A1B6QEE9, A0A1W0VX28, A0A1W0W7K6, C5WUN2_SORBI, C5XGL6_SORBI
E3 ubiquitin-protein ligase RNF5/RNF185-like: A0A1B6PFW0, A0A1B6Q6A0, C5WQL8_SORBI, C5WWI9_SORBI, C5YCL1_SORBI
Class I peroxisomal membrane protein import, and Mpv17/PMP22: A0A194YGT2, A0A1B6P5N7, A0A1B6P5V3, A0A1B6PI98, A0A1B6Q0V5, A0A1B6Q2G9, A0A1B6Q4K3, A0A1B6Q4V6, A0A1B6Q9L5, A0A1B6QI24, A0A1W0VS42, A0A1W0W7D2, A0A1Z5S9S9, C5WMK4_SORBI, C5WQ52_SORBI, C5WR05_SORBI, C5WTY5_SORBI, C5WZC5_SORBI, C5X104_SORBI, C5X945_SORBI, C5XJ24_SORBI, C5XJA4_SORBI, C5XJP9_SORBI, C5XR19_SORBI, C5XT33_SORBI, C5XYG8_SORBI, C5XYR9_SORBI, C5XYZ8_SORBI, C5Y1H6_SORBI, C5Y3Z5_SORBI, C5Y8Q6_SORBI, C5YCY1_SORBI, C5YG31_SORBI, C5YJ82_SORBI, C5YNA6_SORBI, C5YP18_SORBI, C5YPE4_SORBI, C5YW46_SORBI, C5YWJ0_SORBI, C5YXD8_SORBI, C5YXJ7_SORBI, C5YY01_SORBI, C5YZL8_SORBI, C5Z2U1_SORBI, C5Z2X5_SORBI, TIL-1
Class I peroxisomal membrane protein import, and Peroxisomal membrane transport: A0A194YGT2, A0A1B6P5N7, A0A1B6P5V3, A0A1B6Q0V5, A0A1B6Q2G9, A0A1B6Q4K3, A0A1B6Q4V6, A0A1W0VS42, A0A1W0W7D2, A0A1Z5S9S9, C5WMK4_SORBI, C5WQ52_SORBI, C5WR05_SORBI, C5WTY5_SORBI, C5WZC5_SORBI, C5X104_SORBI, C5X945_SORBI, C5XJ24_SORBI, C5XJA4_SORBI, C5XJP9_SORBI, C5XR19_SORBI, C5XT33_SORBI, C5XYR9_SORBI, C5XYZ8_SORBI, C5Y1H6_SORBI, C5Y8Q6_SORBI, C5YCY1_SORBI, C5YG31_SORBI, C5YJ82_SORBI, C5YNA6_SORBI, C5YPE4_SORBI, C5YW46_SORBI, C5YXD8_SORBI, C5YXJ7_SORBI, C5YY01_SORBI, C5YZL8_SORBI, C5Z2U1_SORBI, C5Z2X5_SORBI
Class I peroxisomal membrane protein import, and Peroxisomal membrane transport: A0A1B6P5N7, A0A1B6P5V3, A0A1B6Q0V5, A0A1B6Q2G9, A0A1B6Q4K3, A0A1B6Q4V6, A0A1W0VS42, A0A1W0W7D2, A0A1Z5S9S9, C5WMK4_SORBI, C5WQ52_SORBI, C5WTY5_SORBI, C5WZC5_SORBI, C5X104_SORBI, C5X945_SORBI, C5XR19_SORBI, C5XT33_SORBI, C5XYR9_SORBI, C5XYZ8_SORBI, C5Y1H6_SORBI, C5Y8Q6_SORBI, C5YCY1_SORBI, C5YG31_SORBI, C5YJ82_SORBI, C5YNA6_SORBI, C5YPE4_SORBI, C5YW46_SORBI, C5YXD8_SORBI, C5YXJ7_SORBI, C5YY01_SORBI, C5YZL8_SORBI, C5Z2X5_SORBI
Class I peroxisomal membrane protein import, and Peroxisomal membrane transport: A0A1B6P5N7, A0A1B6P5V3, A0A1B6Q0V5, A0A1B6Q2G9, A0A1W0VS42, A0A1W0W7D2, A0A1Z5S9S9, C5WMK4_SORBI, C5WQ52_SORBI, C5WZC5_SORBI, C5X104_SORBI, C5X945_SORBI, C5XR19_SORBI, C5XT33_SORBI, C5XYZ8_SORBI, C5Y1H6_SORBI, C5Y8Q6_SORBI, C5YCY1_SORBI, C5YG31_SORBI, C5YJ82_SORBI, C5YNA6_SORBI, C5YW46_SORBI, C5YXD8_SORBI, C5YXJ7_SORBI, C5YY01_SORBI, C5YZL8_SORBI, C5Z2X5_SORBI
Peroxisome organization: A0A1B6P5V3, A0A1B6Q0V5, A0A1B6Q2G9, A0A1W0W7D2, A0A1Z5S9S9, C5WMK4_SORBI, C5WZC5_SORBI, C5X104_SORBI, C5X945_SORBI, C5XR19_SORBI, C5XT33_SORBI, C5XYZ8_SORBI, C5Y1H6_SORBI, C5Y8Q6_SORBI, C5YCY1_SORBI, C5YG31_SORBI, C5YJ82_SORBI, C5YNA6_SORBI, C5YW46_SORBI, C5YXD8_SORBI, C5YXJ7_SORBI, C5Z2X5_SORBI
Integral component of peroxisomal membrane, and Protein import into peroxisome membrane: A0A1B6Q0V5, A0A1Z5S9S9, C5X945_SORBI, C5XR19_SORBI, C5XT33_SORBI, C5Y1H6_SORBI, C5Y8Q6_SORBI, C5YCY1_SORBI, C5YXD8_SORBI, C5Z2X5_SORBI
Protein import into peroxisome membrane, and Mitochondria fission 1 protein: A0A1Z5S9S9, C5X945_SORBI, C5XT33_SORBI, C5Y1H6_SORBI, C5YCY1_SORBI
Protein import into peroxisome matrix: A0A1B6P5V3, A0A1B6Q2G9, A0A1W0W7D2, C5WZC5_SORBI, C5XYZ8_SORBI, C5YJ82_SORBI
phenylalanyl-tRNA aminoacylation, and charged-tRNA amino acid modification: A0A194YSE7, A0A1B6Q5Y0, C5WTP7_SORBI, C5XGU2_SORBI, C5YIN2_SORBI, C5Z055_SORBI
